One subsystem of EMBL GEMs Pannonibacter phragmitetus 31801, a genome-scale metabolic model of Pannonibacter phragmitetus 31801: 3 reactions and 3 genes.
The model file names no subsystems; reactions are grouped by the subsystem or pathway that their identifiers have in BiGG, VMH, KEGG or MetaCyc, so a group may be only a fragment of its pathway.

1. Ribitol transport in via proton symporter
   H+ [extracellular space] + Ribitol [extracellular space] => H+ [cytosol] + Ribitol [cytosol]

2. Ribitol dehydrogenase, EC 1.1.1.56
   NAD+ + Ribitol <=> H+ + NADH + D-Ribulose  (cytosol)
   Genes: WP_058899885.1

3. RBK Dr, EC 2.7.1.16, 2.7.1.47
   ATP + D-Ribulose => ADP + H+ + D-Ribulose 5-phosphate  (cytosol)
   Genes: WP_058898938.1 or WP_058900947.1

Subsystem: Pentose and glucuronate interconversions